Glycine biosynthesis in Pseudorhodobacter turbinis

Class: Amino-acid biosynthesis. Proteins placed by automatic annotation (unreviewed entries).

Sub-pathway: glycine from L-serine
Step 1 of 1: glycine hydroxymethyltransferase (EC 2.1.2.1). Genes: glyA (EOK75_19940, A0A4V1E1F2)
  (6R)-5,10-methylene-5,6,7,8-tetrahydrofolate + glycine + H2O = (6S)-5,6,7,8-tetrahydrofolate + L-serine [RHEA:15481]
